Organism: Buttiauxella agrestis ATCC 33320. Proteins placed by automatic annotation (unreviewed entries).

Member: tRNA (guanine(46)-N(7))-methyltransferase (EC 2.1.1.33). Genes: trmB (GBAG_0566, A0A085GJQ2)
  guanosine(46) in tRNA + S-adenosyl-L-methionine = N(7)-methylguanosine(46) in tRNA + S-adenosyl-L-homocysteine [RHEA:42708]

Pathway: N(7)-methylguanine-tRNA biosynthesis (trna modification) in Buttiauxella agrestis ATCC 33320.
